MapMan bin: Solute transport > carrier-mediated transport > phosphate transporter (PHT2)
Species: Solanum lycopersicum
Database: MapMan bin assignment (MapMan store resource 539)
Identifier: 24.2.17
Parent bin: Solute transport > carrier-mediated transport

Genes assigned to this bin (1):
- LOC101267311 (inorganic phosphate transporter 2-1, chloroplastic)
